Pathway: RNA degradation - Thauera sinica
KEGG pathway thk03018
Organism: Thauera sinica (Prokaryotes > Bacteria > Betaproteobacteria > Thauera)
Derived from the reference map by orthology, which does not show that the pathway is active here.
Class: Genetic Information Processing > Folding, sorting and degradation

[Genes]
  CCZ27_13465: RNA pyrophosphohydrolase [K08311; EC 3.6.1.-]
  CCZ27_07160: ribonuclease E/G [K08300; EC 3.1.26.12]
  CCZ27_05980: phosphopyruvate hydratase [K01689; EC 4.2.1.11]
  pnp (CCZ27_06165): polyribonucleotide nucleotidyltransferase [K00962; EC 2.7.7.8]
  CCZ27_03440: DEAD/DEAH box helicase [K11927; EC 5.6.2.7]
  CCZ27_22155: RNA helicase [K11927; EC 5.6.2.7]
  rnr (CCZ27_02295): ribonuclease R [K12573; EC 3.1.13.1]
  CCZ27_06075: ATP-dependent RNA helicase [K05592; EC 5.6.2.7]
  recQ (CCZ27_01445): DNA helicase RecQ [K03654; EC 5.6.2.4]
  rho (CCZ27_04330): transcription termination factor Rho [K03628]
  CCZ27_04500: molecular chaperone DnaK [K04043]
  CCZ27_12230: hypothetical protein [K04043]
  groL (CCZ27_02475): chaperonin GroEL [K04077; EC 5.6.1.7]
  CCZ27_02250: RNA chaperone Hfq [K03666]
  ppk1 (CCZ27_09970): polyphosphate kinase 1 [K00937; EC 2.7.4.1]
  ppk2 (CCZ27_11845): polyphosphate kinase 2 [K22468; EC 2.7.4.34]
  CCZ27_03890: poly(A) polymerase [K00970; EC 2.7.7.19]
